4-aminobutanoate degradation in Edolisoma coerulescens

Class: Amino-acid degradation. Proteins placed by automatic annotation (unreviewed entries).

Member: succinate-semialdehyde dehydrogenase (NAD(+)) (EC 1.2.1.24); succinate-semialdehyde dehydrogenase [NAD(P)(+)] (EC 1.2.1.16). Genes: Aldh5a1 (EDOCOE_R01865, A0A7K9NPK6)
  succinate semialdehyde + NAD(+) + H2O = succinate + NADH + 2 H(+) [RHEA:13217]
